A KEGG organism pathway
Organism: Xanthomonas vesicatoria (Prokaryotes > Bacteria > other Gammaproteobacteria > Xanthomonas)
The steps and any description are KEGG's general ones. This genome's genes are matched to them by orthology.

[Genes]
  BJD12_11905: beta-galactosidase [K01190; EC 3.2.1.23]
  BJD12_19905: beta-galactosidase [K01190; EC 3.2.1.23]
  BJD12_06225: beta-mannosidase [K01192; EC 3.2.1.25]
  BJD12_06205: alpha-L-fucosidase [K01206; EC 3.2.1.51]
  BJD12_19895: alpha-L-fucosidase [K01206; EC 3.2.1.51]
  BJD12_22320: alpha/beta hydrolase [K15923; EC 3.2.1.51]
  BJD12_06285: N(4)-(beta-N-acetylglucosaminyl)-L-asparaginase [K01444; EC 3.5.1.26]
  BJD12_19150: glycosyl hydrolase [K01201; EC 3.2.1.45]

Name of this pathway: Other glycan degradation - Xanthomonas vesicatoria
KEGG pathway xve00511
Class: Metabolism > Glycan biosynthesis and metabolism
